# Toluene degradation - Skermanella mucosa
KEGG pathway smuc00623
Organism: Skermanella mucosa (Prokaryotes > Bacteria > Alphaproteobacteria > Skermanella)
Derived from the reference map by orthology, which does not show that the pathway is active here.
Class: Metabolism > Xenobiotics biodegradation and metabolism

## Reactions
* 4-Methylcatechol => 3-Methyl-cis,cis-hexadienedioate. 4-Methylcatechol + Oxygen <=> 3-Methyl-cis,cis-hexadienedioate (R05299, EC 1.13.11.1). Catalysed by catechol 1,2-dioxygenase: catA (JL100_027645).
* 3-Methyl-cis,cis-hexadienedioate => 4-Methylmuconolactone. 4-Methylmuconolactone <=> 3-Methyl-cis,cis-hexadienedioate (R05300, EC 5.5.1.1). Catalysed by muconate cycloisomerase: JL100_027635.
* 3-Methyl-cis,cis-hexadienedioate <=> 3-Methylmuconolactone (R09229, EC 5.5.1.1). Catalysed by muconate cycloisomerase: JL100_027635.
* 3-Chloro-2-methyldienelactone => 3-Chloro-2-methylmaleylacetate. 3-Chloro-2-methyldienelactone + H2O <=> 3-Chloro-2-methylmaleylacetate (R09220, EC 3.1.1.45). Catalysed by carboxymethylenebutenolidase: JL100_013905, JL100_028795.
* 2-Chloro-5-methyl-cis-dienelactone => 2-Chloro-5-methylmaleylacetate. 2-Chloro-5-methyl-cis-dienelactone + H2O <=> 2-Chloro-5-methylmaleylacetate (R09222, EC 3.1.1.45). Catalysed by carboxymethylenebutenolidase: JL100_013905, JL100_028795.
